# Protein biosynthesis > ribosome biogenesis > rRNA biosynthesis > post-transcriptional rRNA modification > methylation > rRNA adenosine dimethylase (DIM1B)

Organism: Solanum lycopersicum
Source: MapMan bin assignment (MapMan store resource 539)

Genes assigned to this bin (1):
- LOC101260604 (ribosomal RNA small subunit methyltransferase, mitochondrial)

Identifier: 17.1.1.2.1.2
Parent bin: Protein biosynthesis > ribosome biogenesis > rRNA biosynthesis > post-transcriptional rRNA modification > methylation
